# Photosynthesis > photophosphorylation > chlororespiration > NADH dehydrogenase-like (NDH) complex > subcomplex B > component PnsB3/NDF4

Organism: Gossypium hirsutum
Source: MapMan bin assignment (PLAZA 5.0)

Genes assigned to this bin (1):
- Gohir.D10G069000

Identifier: 1.1.8.1.3.3
Parent bin: Photosynthesis > photophosphorylation > chlororespiration > NADH dehydrogenase-like (NDH) complex > subcomplex B
